A KEGG organism pathway
Organism: Pantoea piersonii (Prokaryotes > Bacteria > Enterobacteria > Pantoea)
Genes are placed on KEGG's reference pathway by orthology. The organism may not use every step.

Reaction sequence 1
Step 1: alpha-D-Glucose => alpha-D-Glucose 6-phosphate. ATP + alpha-D-Glucose <=> ADP + alpha-D-Glucose 6-phosphate (R01786, EC 2.7.1.2). Catalysed by glucokinase: glk (N5580_04945).
Step 2: alpha-D-Glucose 6-phosphate <=> D-Fructose 6-phosphate (R13199, EC 5.3.1.9). Catalysed by glucose-6-phosphate isomerase: pgi (N5580_16935).
Step 3: D-Fructose 6-phosphate => D-Fructose 1,6-bisphosphate. ATP + D-Fructose 6-phosphate <=> ADP + D-Fructose 1,6-bisphosphate (R00756, EC 2.7.1.11). Catalysed by 6-phosphofructokinase 1: N5580_09295, pfkA (N5580_17780).
Step 4: D-Fructose 1,6-bisphosphate <=> Glycerone phosphate + D-Glyceraldehyde 3-phosphate (R01068, EC 4.1.2.13). Catalysed by fructose-bisphosphate aldolase, class II: N5580_02680, N5580_02685, fbaA (N5580_03310), N5580_09280; fructose-bisphosphate aldolase, class I: fbaB (N5580_05955).
Step 5: Glycerone phosphate <=> D-Glyceraldehyde 3-phosphate. D-Glyceraldehyde 3-phosphate <=> Glycerone phosphate (R01015, EC 5.3.1.1). Catalysed by triosephosphate isomerase (TIM): tpiA (N5580_17765).
Step 6: D-Glyceraldehyde 3-phosphate <=> 3-Phospho-D-glyceroyl phosphate. D-Glyceraldehyde 3-phosphate + Orthophosphate + NAD+ <=> 3-Phospho-D-glyceroyl phosphate + NADH + H+ (R01061, EC 1.2.1.12). Catalysed by glyceraldehyde 3-phosphate dehydrogenase (phosphorylating): gapA (N5580_07745), gap (N5580_20355).
Step 7: 3-Phospho-D-glyceroyl phosphate <=> 3-Phospho-D-glycerate. ATP + 3-Phospho-D-glycerate <=> ADP + 3-Phospho-D-glyceroyl phosphate (R01512, EC 2.7.2.3). Catalysed by phosphoglycerate kinase: pgk (N5580_03305).
Step 8: 3-Phospho-D-glycerate <=> 2-Phospho-D-glycerate. 2-Phospho-D-glycerate <=> 3-Phospho-D-glycerate (R01518, EC 5.4.2.11). Catalysed by 2,3-bisphosphoglycerate-dependent phosphoglycerate mutase: gpmA (N5580_12320); 2,3-bisphosphoglycerate-dependent phosphoglycerate mutase: gpmB (N5580_15535).
Step 9: 2-Phospho-D-glycerate <=> Phosphoenolpyruvate. 2-Phospho-D-glycerate <=> Phosphoenolpyruvate + H2O (R00658, EC 4.2.1.11). Catalysed by enolase 1/2/3: eno (N5580_03580).
Step 10: Phosphoenolpyruvate => Pyruvate. ATP + Pyruvate <=> ADP + Phosphoenolpyruvate (R00200, EC 2.7.1.40). Catalysed by pyruvate kinase: pyk (N5580_07395), pykF (N5580_09760).

Reaction sequence 2
Step 1: Oxaloacetate => Phosphoenolpyruvate. ATP + Oxaloacetate <=> ADP + Phosphoenolpyruvate + CO2 (R00341, EC 4.1.1.49). Catalysed by phosphoenolpyruvate carboxykinase (ATP): pckA (N5580_01175).
Step 2: Phosphoenolpyruvate <=> 2-Phospho-D-glycerate. Reaction R00658 (eno), as in step 9 of reaction sequence 1.
Step 3: 2-Phospho-D-glycerate <=> 3-Phospho-D-glycerate. Reaction R01518 (gpmA, gpmB), as in step 8 of reaction sequence 1.
Step 4: 3-Phospho-D-glycerate <=> 3-Phospho-D-glyceroyl phosphate. Reaction R01512 (pgk), as in step 7 of reaction sequence 1.
Step 5: 3-Phospho-D-glyceroyl phosphate <=> D-Glyceraldehyde 3-phosphate. Reaction R01061 (gapA, gap), as in step 6 of reaction sequence 1.
Step 6: D-Glyceraldehyde 3-phosphate <=> Glycerone phosphate. Reaction R01015 (tpiA), as in step 5 of reaction sequence 1.
Step 7: Glycerone phosphate + D-Glyceraldehyde 3-phosphate <=> D-Fructose 1,6-bisphosphate. Reaction R01068 (N5580_02680, N5580_02685, fbaA, N5580_09280, fbaB), as in step 4 of reaction sequence 1.
Step 8: D-Fructose 1,6-bisphosphate => D-Fructose 6-phosphate. D-Fructose 1,6-bisphosphate + H2O <=> D-Fructose 6-phosphate + Orthophosphate (R00762, EC 3.1.3.11). Catalysed by fructose-1,6-bisphosphatase II: glpX (N5580_17745); fructose-1,6-bisphosphatase I: fbp (N5580_02100).

Reaction sequence 3
Step 1: Pyruvate + Thiamin diphosphate => 2-(alpha-Hydroxyethyl)thiamine diphosphate. Pyruvate + Thiamin diphosphate <=> 2-(alpha-Hydroxyethyl)thiamine diphosphate + CO2 (R00014, EC 1.2.4.1). Catalysed by pyruvate dehydrogenase E1 component: aceE (N5580_15100).
Step 2: 2-(alpha-Hydroxyethyl)thiamine diphosphate + Enzyme N6-(lipoyl)lysine <=> [Dihydrolipoyllysine-residue acetyltransferase] S-acetyldihydrolipoyllysine + Thiamin diphosphate (R03270, EC 1.2.4.1). Catalysed by pyruvate dehydrogenase E1 component: aceE.
Step 3: [Dihydrolipoyllysine-residue acetyltransferase] S-acetyldihydrolipoyllysine <=> Acetyl-CoA + Enzyme N6-(dihydrolipoyl)lysine. Acetyl-CoA + Enzyme N6-(dihydrolipoyl)lysine <=> CoA + [Dihydrolipoyllysine-residue acetyltransferase] S-acetyldihydrolipoyllysine (R02569, EC 2.3.1.12). Catalysed by pyruvate dehydrogenase E2 component (dihydrolipoyllysine-residue acetyltransferase): aceF (N5580_15095).
* Alternative to steps 1-3: Pyruvate => Acetyl-CoA. Pyruvate + CoA + NAD+ <=> Acetyl-CoA + CO2 + NADH + H+ (R00209, EC 1.2.1.104). Catalysed by pyruvate dehydrogenase E1 component: aceE; dihydrolipoyl dehydrogenase: lpdA (N5580_15090); pyruvate dehydrogenase E2 component (dihydrolipoyllysine-residue acetyltransferase): aceF.
Step 4: Enzyme N6-(dihydrolipoyl)lysine <=> Enzyme N6-(lipoyl)lysine. Enzyme N6-(dihydrolipoyl)lysine + NAD+ <=> Enzyme N6-(lipoyl)lysine + NADH + H+ (R07618, EC 1.8.1.4). Catalysed by dihydrolipoyl dehydrogenase: lpdA.

Further reactions
* alpha-D-Glucose <=> beta-D-Glucose (R01602, EC 5.1.3.3). Catalysed by aldose 1-epimerase: galM (N5580_12315).
* beta-D-Glucose => beta-D-Glucose 6-phosphate. ATP + beta-D-Glucose <=> ADP + beta-D-Glucose 6-phosphate (R01600, EC 2.7.1.2). Catalysed by glucokinase: glk.
* alpha-D-Glucose 6-phosphate <=> beta-D-Glucose 6-phosphate (R02739, EC 5.1.3.15, 5.3.1.9). Catalysed by glucose-6-phosphate 1-epimerase: N5580_07740; glucose-6-phosphate isomerase: pgi.
* alpha-D-Glucose 6-phosphate <=> beta-D-Fructose 6-phosphate (R02740, EC 5.3.1.9). Catalysed by glucose-6-phosphate isomerase: pgi.
* Pyruvate <=> Phosphoenolpyruvate. ATP + Pyruvate + H2O <=> AMP + Phosphoenolpyruvate + Orthophosphate (R00199, EC 2.7.9.2). Catalysed by pyruvate, water dikinase: ppsA (N5580_09825).
* Acetate => Acetyl-CoA. ATP + Acetate + CoA <=> AMP + Diphosphate + Acetyl-CoA (R00235, EC 6.2.1.1). Catalysed by acetyl-CoA synthetase: acs (N5580_16710).
* Acetaldehyde <=> Acetate. Acetaldehyde + NAD+ + H2O <=> Acetate + NADH + H+ (R00710, EC 1.2.1.3). Catalysed by aldehyde dehydrogenase (NAD+): N5580_06550.
* Acetaldehyde <=> Acetate. Acetaldehyde + NADP+ + H2O <=> Acetate + NADPH + H+ (R00711, EC 1.2.1.-). Catalysed by aldehyde dehydrogenase: N5580_10270.
* Ethanol <=> Acetaldehyde. Ethanol + NADP+ <=> Acetaldehyde + NADPH + H+ (R00746, EC 1.1.1.2). Catalysed by alcohol/geraniol dehydrogenase (NADP+): N5580_20505; alcohol dehydrogenase (NADP+): N5580_08420, N5580_16820, N5580_18455.
* Ethanol <=> Acetaldehyde. Ethanol + NAD+ <=> Acetaldehyde + NADH + H+ (R00754, EC 1.1.1.1). Catalysed by S-(hydroxymethyl)glutathione dehydrogenase / alcohol dehydrogenase: N5580_05795; acetaldehyde dehydrogenase / alcohol dehydrogenase: adhE (N5580_07855); alcohol dehydrogenase, propanol-preferring: adhP (N5580_13745).
* D-Glucose 1-phosphate => alpha-D-Glucose. D-Glucose 1-phosphate + H2O <=> alpha-D-Glucose + Orthophosphate (R00947, EC 3.1.3.10). Catalysed by glucose-1-phosphatase: agp (N5580_11255); glucose-1-phosphatase: yihX (N5580_18075).
* D-Glucose 1-phosphate <=> alpha-D-Glucose 6-phosphate (R00959, EC 5.4.2.2). Catalysed by phosphoglucomutase: pgm (N5580_12545).
* D-Glucose => alpha-D-Glucose 6-phosphate. Protein N(pi)-phospho-L-histidine + D-Glucose <=> Protein histidine + alpha-D-Glucose 6-phosphate (R02738, EC 2.7.1.199). Catalysed by sugar PTS system EIIA component: crr (N5580_04785); glucose PTS system EIICB or EIICBA component: ptsG (N5580_10815); maltose/glucose PTS system EIICB component: N5580_08120, malX (N5580_09470), N5580_19810; glucose PTS system EIICBA or EIICB component: N5580_21660.
* Salicin => Salicin 6-phosphate. Protein N(pi)-phospho-L-histidine + Salicin <=> Protein histidine + Salicin 6-phosphate (R04394, EC 2.7.1.-). Catalysed by beta-glucoside (arbutin/salicin/cellobiose) PTS system EIICB component: ascF (N5580_19575); sugar PTS system EIIA component: crr.
* Salicin 6-phosphate => beta-D-Glucose 6-phosphate. Salicin 6-phosphate + H2O <=> Salicyl alcohol + beta-D-Glucose 6-phosphate (R05134, EC 3.2.1.86). Catalysed by 6-phospho-beta-glucosidase: N5580_03400, N5580_19570, ascB (N5580_19595).
* Arbutin => Arbutin 6-phosphate. Protein N(pi)-phospho-L-histidine + Arbutin <=> Protein histidine + Arbutin 6-phosphate (R05132, EC 2.7.1.-). Catalysed by beta-glucoside (arbutin/salicin/cellobiose) PTS system EIICB component: ascF; sugar PTS system EIIA component: crr.
* Arbutin 6-phosphate => beta-D-Glucose 6-phosphate. Arbutin 6-phosphate + H2O <=> Hydroquinone + beta-D-Glucose 6-phosphate (R05133, EC 3.2.1.86). Catalysed by 6-phospho-beta-glucosidase: N5580_03400, N5580_19570, ascB.
* Ethanol => Acetaldehyde. Ethanol + Ubiquinone <=> Acetaldehyde + Ubiquinol (R09479, EC 1.1.5.5). Catalysed by alcohol dehydrogenase (quinone), cytochrome c subunit: N5580_16650.

The pathway described above: Glycolysis / Gluconeogenesis - Pantoea piersonii
KEGG pathway kpie00010
Class: Metabolism > Carbohydrate metabolism

Modules complete in this genome
* Glycolysis, core module involving three-carbon compounds (M00002)
* Gluconeogenesis, oxaloacetate => fructose-6P (M00003)
* Glycolysis (Embden-Meyerhof pathway), glucose => pyruvate (M00001)
* Pyruvate oxidation, pyruvate => acetyl-CoA (M00307)
